Pathway: Peroxisome - Bdellovibrio bacteriopascens
KEGG pathway bdv04146
Organism: Bdellovibrio bacteriopascens (Prokaryotes > Bacteria > Bdellovibrionota > Bdellovibrio)
The steps and any description are KEGG's general ones. This genome's genes are matched to them by orthology.
Only part of this genome's gene assignments is listed here.
Class: Cellular Processes > Transport and catabolism

Genes
* QJS83_15585: hypothetical protein [K00869; EC 2.7.1.36]
